Organism: Talaromyces atroroseus. Proteins placed by automatic annotation (unreviewed entries).

Sub-pathway: NAD(+) from nicotinamide D-ribonucleotide
Step 1 of 1: nicotinamide-nucleotide adenylyltransferase (EC 2.7.7.1). Genes: UA08_05662 (A0A225AIL9)
  beta-nicotinamide D-ribonucleotide + ATP + H(+) = diphosphate + NAD(+) [RHEA:21360]

Sub-pathway: nicotinate D-ribonucleotide from nicotinate
Step 1 of 1: nicotinate phosphoribosyltransferase (EC 6.3.4.21). Genes: UA08_04414 (A0A1Q5Q9B9)
  5-phospho-alpha-D-ribose 1-diphosphate + nicotinate + ATP + H2O = nicotinate beta-D-ribonucleotide + ADP + phosphate + diphosphate [RHEA:36163]

Sub-pathway: quinolinate from L-kynurenine
Step 1 of 3: kynurenine 3-monooxygenase (EC 1.14.13.9). Genes: BNA4 (UA08_08138, A0A225AND2)
  L-kynurenine + NADPH + O2 + H(+) = 3-hydroxy-L-kynurenine + NADP(+) + H2O [RHEA:20545]
Step 2 of 3: kynureninase (EC 3.7.1.3). Genes: BNA5 (UA08_05942, A0A225AIP7), BNA5 (UA08_07634, A0A225AJ19)
  3-hydroxy-L-kynurenine + H2O = 3-hydroxyanthranilate + L-alanine + H(+) [RHEA:25143]
  L-kynurenine + H2O = anthranilate + L-alanine + H(+) [RHEA:16813]

Sub-pathway: nicotinate D-ribonucleotide from quinolinate
Step 1 of 1: nicotinate-nucleotide diphosphorylase (carboxylating) (EC 2.4.2.19). Genes: UA08_02075 (A0A1Q5QBY4)
  nicotinate beta-D-ribonucleotide + CO2 + diphosphate = quinolinate + 5-phospho-alpha-D-ribose 1-diphosphate + 2 H(+) [RHEA:12733]

Sub-pathway: deamido-NAD(+) from nicotinate D-ribonucleotide
Step 1 of 1: nicotinate-nucleotide adenylyltransferase (EC 2.7.7.18); nicotinamide-nucleotide adenylyltransferase (EC 2.7.7.1). Genes: UA08_03410 (A0A225AMZ5)
  nicotinate beta-D-ribonucleotide + ATP + H(+) = deamido-NAD(+) + diphosphate [RHEA:22860]
  beta-nicotinamide D-ribonucleotide + ATP + H(+) = diphosphate + NAD(+) [RHEA:21360]

Sub-pathway: NAD(+) from deamido-NAD(+) (L-Gln route)
Step 1 of 1: NAD(+) synthase (glutamine-hydrolyzing) (EC 6.3.5.1). Genes: UA08_05721 (A0A225ANC3)
  deamido-NAD(+) + L-glutamine + ATP + H2O = L-glutamate + AMP + diphosphate + NAD(+) + H(+) [RHEA:24384]

Pathway: NAD(+) biosynthesis (cofactor biosynthesis) in Talaromyces atroroseus.
